Protein biosynthesis > ribosome biogenesis > large ribosomal subunit (LSU) > LSU proteome > component RPP1
Marchantia polymorpha, MapMan bin assignment (MapMan store resource 538)

Identifier: 17.1.2.1.46
Parent bin: Protein biosynthesis > ribosome biogenesis > large ribosomal subunit (LSU) > LSU proteome

Genes assigned to this bin (2):
- mapoly0135s0041
- mapoly0007s0277
